Oxidative phosphorylation - Luteibacter pinisoli
KEGG pathway lpy00190
Organism: Luteibacter pinisoli (Prokaryotes > Bacteria > other Gammaproteobacteria > Luteibacter)
Derived from the reference map by orthology, which does not show that the pathway is active here.
Class: Metabolism > Energy metabolism

[Reactions]
* Succinate + Quinone => Fumarate + Hydroquinone. Quinone + Succinate <=> Hydroquinone + Fumarate (R02164, EC 1.3.5.1). Catalysed by succinate dehydrogenase flavoprotein subunit: FIV34_08925; succinate dehydrogenase iron-sulfur subunit: FIV34_08930; succinate dehydrogenase cytochrome b subunit: sdhC (FIV34_08915); succinate dehydrogenase membrane anchor subunit: sdhD (FIV34_08920).
* Ubiquinone + NADH + H+ => Ubiquinol + NAD+. Ubiquinone + NADH + H+ + 4 H+ <=> Ubiquinol + NAD+ + 4 H+ (R11945, EC 7.1.1.2). Catalysed by NADH-quinone oxidoreductase subunit A: FIV34_13460; NADH-quinone oxidoreductase subunit B: FIV34_13455; NADH-quinone oxidoreductase subunit C: FIV34_13450; NADH-quinone oxidoreductase subunit D: FIV34_13445; NADH-quinone oxidoreductase subunit E: nuoE (FIV34_13440); NADH-quinone oxidoreductase subunit F: nuoF (FIV34_13435); NADH-quinone oxidoreductase subunit G: FIV34_13430; NADH-quinone oxidoreductase subunit H: nuoH (FIV34_13425); NADH-quinone oxidoreductase subunit I: nuoI (FIV34_13420); NADH-quinone oxidoreductase subunit J: FIV34_13415; NADH-quinone oxidoreductase subunit K: nuoK (FIV34_13410); NADH-quinone oxidoreductase subunit L: nuoL (FIV34_13405); NADH-quinone oxidoreductase subunit M: FIV34_13400; NADH-quinone oxidoreductase subunit N: nuoN (FIV34_13395).

[Other genes on the map]
* FIV34_09280: NAD(P)/FAD-dependent oxidoreductase [K03885; EC 1.6.5.9]
* petA (FIV34_06205): ubiquinol-cytochrome c reductase iron-sulfur subunit [K00411; EC 7.1.1.8]
* FIV34_06210: cytochrome bc complex cytochrome b subunit [K00412]
* FIV34_06215: cytochrome c1 [K00413]
* FIV34_18710: protoheme IX farnesyltransferase [K02257; EC 2.5.1.141]
* cyoD (FIV34_01035): cytochrome o ubiquinol oxidase subunit IV [K02300]
* cyoD (FIV34_00400): cytochrome o ubiquinol oxidase subunit IV [K02300]
* FIV34_18745: cytochrome c oxidase subunit 3 [K02276; EC 7.1.1.9]
* ctaD (FIV34_18750): cytochrome c oxidase subunit I [K02274; EC 7.1.1.9]
* FIV34_10950: cytochrome C oxidase subunit I [K02274; EC 7.1.1.9]
* coxB (FIV34_18755): cytochrome c oxidase subunit II [K02275; EC 7.1.1.9]
* FIV34_10945: cytochrome C oxidase subunit II [K02275; EC 7.1.1.9]
* FIV34_18715: heme A synthase [K02259; EC 1.17.99.9]
* cyoC (FIV34_01030): cytochrome o ubiquinol oxidase subunit III [K02299]
* cyoC (FIV34_00395): cytochrome o ubiquinol oxidase subunit III [K02299]
* cyoB (FIV34_01025): cytochrome o ubiquinol oxidase subunit I [K02298; EC 7.1.1.3]
* cyoB (FIV34_00390): cytochrome o ubiquinol oxidase subunit I [K02298; EC 7.1.1.3]
* cyoA (FIV34_01020): ubiquinol oxidase subunit II [K02297; EC 7.1.1.3]
* cyoA (FIV34_00385): ubiquinol oxidase subunit II [K02297; EC 7.1.1.3]
* FIV34_09640: cytochrome ubiquinol oxidase subunit I [K00425; EC 7.1.1.7]
* cydB (FIV34_09635): cytochrome d ubiquinol oxidase subunit II [K00426; EC 7.1.1.7]
* FIV34_03405: c-type cytochrome [K08738]
* FIV34_01520: F0F1 ATP synthase subunit alpha [K02111; EC 7.1.2.2, 7.2.2.1]
* atpD (FIV34_01530): F0F1 ATP synthase subunit beta [K02112; EC 7.1.2.2, 7.2.2.1]
* atpG (FIV34_01525): F0F1 ATP synthase subunit gamma [K02115]
* FIV34_01515: F0F1 ATP synthase subunit delta [K02113]
* FIV34_01535: F0F1 ATP synthase subunit epsilon [K02114]
* atpB (FIV34_01500): F0F1 ATP synthase subunit A [K02108]
* FIV34_01510: F0F1 ATP synthase subunit B [K02109]
* atpE (FIV34_01505): F0F1 ATP synthase subunit C [K02110]
* FIV34_18150: inorganic diphosphatase [K01507; EC 3.6.1.1]
* ppk1 (FIV34_13975): polyphosphate kinase 1 [K00937; EC 2.7.4.1]
* ppk1 (FIV34_14920): polyphosphate kinase 1 [K00937; EC 2.7.4.1]
* ppk2 (FIV34_04875): polyphosphate kinase 2 [K22468; EC 2.7.4.34]

[Modules complete in this genome]
* NADH:quinone oxidoreductase, prokaryotes (M00144)
* Succinate dehydrogenase, prokaryotes (M00149)
* Cytochrome bc1 complex respiratory unit (M00151)
* Cytochrome c oxidase, prokaryotes (M00155)
* Cytochrome o ubiquinol oxidase (M00417)
* F-type ATPase, prokaryotes and chloroplasts (M00157)
